Organism: Geodermatophilus aquaeductus. Proteins placed by automatic annotation (unreviewed entries).

Sub-pathway: NH(3) and pyruvate from L-alanine
Step 1 of 1: alanine dehydrogenase (EC 1.4.1.1). Genes: SAMN06273567_11752 (A0A521FTT5)
  L-alanine + NAD(+) + H2O = pyruvate + NH4(+) + NADH + H(+) [RHEA:18405]

Pathway: L-alanine degradation via dehydrogenase pathway (amino-acid degradation) in Geodermatophilus aquaeductus.
